Phosphatidylglycerol biosynthesis in Melghiribacillus thermohalophilus

Class: Phospholipid metabolism. Proteins placed by automatic annotation (unreviewed entries).

Sub-pathway: phosphatidylglycerol from CDP-diacylglycerol
Step 1 of 2: CDP-diacylglycerol--glycerol-3-phosphate 1-phosphatidyltransferase (EC 2.7.8.5). Genes: EDD68_10152 (A0A4R3NAQ7)
  a CDP-1,2-diacyl-sn-glycerol + sn-glycerol 3-phosphate = a 1,2-diacyl-sn-glycero-3-phospho-(1'-sn-glycero-3'-phosphate) + CMP + H(+) [RHEA:12593]
